S-adenosylmethioninamine biosynthesis in Marinobacter orientalis

Class: Amine and polyamine biosynthesis. Proteins placed by automatic annotation (unreviewed entries).

Sub-pathway: S-adenosylmethioninamine from S-adenosyl-L-methionine
Step 1 of 1: adenosylmethionine decarboxylase (EC 4.1.1.50). Genes: speD (HIU99_02415, A0A7Y0NJB8)
  S-adenosyl-L-methionine + H(+) = S-adenosyl 3-(methylsulfanyl)propylamine + CO2 [RHEA:15981]
